UDP-N-acetyl-alpha-D-glucosamine biosynthesis in Metarhizium guizhouense ARSEF 977

Class: Nucleotide-sugar biosynthesis. Proteins placed by automatic annotation (unreviewed entries).

Sub-pathway: N-acetyl-alpha-D-glucosamine 1-phosphate from alpha-D-glucosamine 6-phosphate (route I)
Step 1 of 2: glucosamine-phosphate N-acetyltransferase (EC 2.3.1.4). Genes: MGU_04263 (A0A0B4GNW0), MGU_10011 (A0A0B4GYU2), MGU_09619 (A0A0B4HUE4)
  D-glucosamine 6-phosphate + acetyl-CoA = N-acetyl-D-glucosamine 6-phosphate + CoA + H(+) [RHEA:10292]
Step 2 of 2: phosphoacetylglucosamine mutase (EC 5.4.2.3). Genes: MGU_04929 (A0A0B4GLU9)
  N-acetyl-alpha-D-glucosamine 1-phosphate = N-acetyl-D-glucosamine 6-phosphate [RHEA:23804]

Sub-pathway: alpha-D-glucosamine 6-phosphate from D-fructose 6-phosphate
Step 1 of 1: glutamine--fructose-6-phosphate transaminase (isomerizing) (EC 2.6.1.16). Genes: MGU_05757 (A0A0B4I349)
  D-fructose 6-phosphate + L-glutamine = D-glucosamine 6-phosphate + L-glutamate [RHEA:13237]
